Non-alcoholic fatty liver disease - Panthera tigris altaica (Amur tiger)
KEGG pathway ptg04932
Organism: Panthera tigris altaica (Amur tiger) (Eukaryotes > Animals > Mammals > Carnivora)
The steps and any description are KEGG's general ones. This genome's genes are matched to them by orthology.
Class: Human Diseases > Endocrine and metabolic disease

Non-alcoholic fatty liver disease (NAFLD) represents a spectrum ranging from simple steatosis to more severe steatohepatitis with hepatic inflammation and fibrosis, known as nonalcoholic steatohepatitis (NASH). NASH may further lead to cirrhosis and hepatocellular carcinoma (HCC). This map shows a stage-dependent progression of NAFLD. In the first stage of NAFLD, excess lipid accumulation has been demonstrated. The main cause is the induction of insulin resistance, which leads to a defect in insulin suppression of free fatty acids (FAAs) disposal. In addition, two transcription factors, SREBP-1c and PPAR-alpha, activate key enzymes of lipogenesis and increase the synthesis of FAAs in liver. In the second stage, as a consequence of the progression to NASH, the production of reactive oxygen species (ROS) is enhanced due to oxidation stress through mitochondrial beta-oxidation of fatty acids and endoplamic reticulum (ER) stress, leading to lipid peroxidation. The lipid peroxidation can further cause the production of cytokines (Fas ligand, TNF-alpha, IL-8 and TGF), promoting cell death, inflammation and fibrosis. The activation of JNK, which is induced by ER stress, TNF-alpha and FAAs, is also associated with NAFLD progression. Increased JNK promotes cytokine production and initiation of HCC.

[Interactions and regulation (reference wiring, genes placed by orthology)]
  TNF activates TNFRSF1A.
  TNFRSF1A indirectly activates NFKB1/RELA.
  NFKB1/RELA induces expression of IL6.
  IL6 activates IL6R.
  INSR activates IRS1.
  IRS1 activates PIK3CD group (PIK3CD, PIK3CA, PIK3CB, PIK3R3, PIK3R1, PIK3R2).
  PIK3CD group indirectly activates AKT3/AKT2.
  AKT3/AKT2 inhibits GSK3A/GSK3B by phosphorylation.
  LEP activates LEPR.
  LEPR indirectly activates PRKAA2 group (PRKAA2, PRKAA1, PRKAB2, PRKAB1, PRKAG1, PRKAG2, PRKAG3).
  D-Glucose activates MLXIPL/MLXIP/MLX.
  MLXIPL/MLXIP/MLX induces expression of PKLR.
  NR1H3 induces expression of SREBF1.
  ADIPOQ activates ADIPOR2/ADIPOR1.
  ADIPOQ indirectly activates PPARA.
  ADIPOR2/ADIPOR1 indirectly activates PRKAA2 group.
  Fatty acid indirectly activates PPARA, CDC42, RAC1, TNF, ERN1 and EIF2AK3.
  Fatty acid activates FASLG.
  TNF indirectly activates MAPK10/MAPK8/MAPK9.
  MAPK10/MAPK8/MAPK9 activates ITCH by phosphorylation.
  ITCH indirectly activates CASP8.
  CASP8 activates BID.
  BID indirectly activates 102966744 [CYC]/102952864 [CYC]/102960081 [CYC].
  102966744 [CYC]/102952864 [CYC]/102960081 [CYC] indirectly activates CASP3 and CASP7.
  EIF2AK3 phosphorylates EIF2S1.
  EIF2S1 activates ATF4.
  ATF4 activates DDIT3.
  DDIT3 activates BCL2L11.
  BCL2L11 activates BAX.
  ERN1 activates TRAF2 and XBP1.
  TRAF2 activates MAP3K5 and IKBKB.
  MAP3K5 activates MAPK10/MAPK8/MAPK9.
  MAPK10/MAPK8/MAPK9 activates FOS/JUN.
  IKBKB activates NFKB1/RELA.
  NFKB1/RELA induces expression of IL1A/IL1B and TNF.
  FASLG activates FAS.
  FAS indirectly activates CASP8.

[Genes]
  IL6 (102968780): interleukin 6 [K05405]
  IL6R (102951407): interleukin 6 receptor [K05055]
  TNF (102958919): tumor necrosis factor [K03156]
  TNFRSF1A (102956793): TNF receptor superfamily member 1A [K03158]
  NFKB1 (102964232): nuclear factor kappa B subunit 1 [K02580]
  RELA (102951132): RELA proto-oncogene, NF-kB subunit [K04735]
  INSR (102967156): insulin receptor [K04527; EC 2.7.10.1]
  IRS1 (102965599): insulin receptor substrate 1 [K16172]
  PIK3CD (102953082): phosphatidylinositol-4,5-bisphosphate 3-kinase catalytic subunit delta [K00922; EC 2.7.1.153]
  PIK3CA (102965070): phosphatidylinositol-4,5-bisphosphate 3-kinase catalytic subunit alpha [K00922; EC 2.7.1.153]
  PIK3CB (102972487): phosphatidylinositol-4,5-bisphosphate 3-kinase catalytic subunit beta [K00922; EC 2.7.1.153]
  PIK3R3 (102949853): phosphoinositide-3-kinase regulatory subunit 3 [K02649]
  PIK3R1 (102952993): phosphoinositide-3-kinase regulatory subunit 1 [K02649]
  PIK3R2 (102967709): phosphoinositide-3-kinase regulatory subunit 2 [K02649]
  AKT3 (102952603): AKT serine/threonine kinase 3 [K04456; EC 2.7.11.1]
  AKT2 (102954757): AKT serine/threonine kinase 2 [K04456; EC 2.7.11.1]
  GSK3A (102954186): glycogen synthase kinase 3 alpha [K08822; EC 2.7.11.26]
  GSK3B (102961382): glycogen synthase kinase 3 beta [K03083; EC 2.7.11.26]
  NR1H3 (102961389): nuclear receptor subfamily 1 group H member 3 [K08536]
  SREBF1 (102967397): sterol regulatory element binding transcription factor 1 [K07197]
  MLXIPL (102968794): MLX interacting protein like [K09113]
  MLXIP (102970116): MLX interacting protein [K09113]
  MLX (102959400): MLX, MAX dimerization protein [K09113]
  PKLR (102971027): pyruvate kinase, liver and RBC [K12406; EC 2.7.1.40]
  LEP (102953663): leptin [K05424]
  LEPR (102958761): leptin receptor [K05062]
  ADIPOQ (102960062): adiponectin, C1Q and collagen domain containing [K07296]
  ADIPOR2 (102957726): adiponectin receptor 2 [K07297]
  ADIPOR1 (102951965): adiponectin receptor 1 [K07297]
  PRKAA2 (102970831): protein kinase AMP-activated catalytic subunit alpha 2 [K07198; EC 2.7.11.31]
  PRKAA1 (102956343): protein kinase AMP-activated catalytic subunit alpha 1 [K07198; EC 2.7.11.31]
  PRKAB2 (102972403): protein kinase AMP-activated non-catalytic subunit beta 2 [K07199]
  PRKAB1 (102952112): protein kinase AMP-activated non-catalytic subunit beta 1 [K07199]
  PRKAG1 (102951896): protein kinase AMP-activated non-catalytic subunit gamma 1 [K07200]
  PRKAG2 (102960269): protein kinase AMP-activated non-catalytic subunit gamma 2 [K07200]
  PRKAG3 (102959115): protein kinase AMP-activated non-catalytic subunit gamma 3 [K07200]
  MAPK13 (102968191): mitogen-activated protein kinase 13 [K04441; EC 2.7.11.24]
  MAPK12 (102960306): mitogen-activated protein kinase 12 [K04441; EC 2.7.11.24]
  MAPK11 (102960590): mitogen-activated protein kinase 11 [K04441; EC 2.7.11.24]
  MAPK14 (102968482): mitogen-activated protein kinase 14 [K04441; EC 2.7.11.24]
  PPARA (102971837): peroxisome proliferator activated receptor alpha [K07294]
  PPARG (102957164): peroxisome proliferator activated receptor gamma [K08530]
  CDC42 (102973021): cell division cycle 42 [K04393]
  RAC1 (102968561): ras-related C3 botulinum toxin substrate 1 (rho family, small GTP binding protein Rac1) [K04392]
  MAPK10 (102959159): mitogen-activated protein kinase 10 [K04440; EC 2.7.11.24]
  MAPK8 (102950880): mitogen-activated protein kinase 8 [K04440; EC 2.7.11.24]
  MAPK9 (102963096): mitogen-activated protein kinase 9 [K04440; EC 2.7.11.24]
  ITCH (102963505): itchy E3 ubiquitin protein ligase [K05632; EC 2.3.2.26]
  ERN1 (102955540): endoplasmic reticulum to nucleus signaling 1 [K08852; EC 2.7.11.1, 3.1.26.-]
  TRAF2 (102966802): TNF receptor associated factor 2 [K03173; EC 2.3.2.27]
  MAP3K5 (102960317): mitogen-activated protein kinase kinase kinase 5 [K04426; EC 2.7.11.25]
  FOS (102952769): Fos proto-oncogene, AP-1 transcription factor subunit [K04379]
  JUN (102958666): Jun proto-oncogene, AP-1 transcription factor subunit [K04448]
  IL1A (102951574): interleukin 1 alpha [K04383]
  IL1B (102951272): interleukin 1 beta [K04519]
  IKBKB (102963734): inhibitor of nuclear factor kappa B kinase subunit beta [K07209; EC 2.7.11.10]
  XBP1 (102961098): X-box binding protein 1 [K09027]
  102969051: cytochrome P450 family 2 subfamily E1 [K07415; EC 1.14.14.-]
  FASLG (102953222): Fas ligand [K04389]
  102953898: interleukin-8-like [K10030]
  IL8 (102953024): interleukin-8 [K10030]
  TGFB1 (102951285): transforming growth factor beta 1 [K13375]
  EIF2AK3 (102963843): eukaryotic translation initiation factor 2 alpha kinase 3 [K08860; EC 2.7.11.1]
  EIF2S1 (102962011): eukaryotic translation initiation factor 2 subunit alpha [K03237]
  ATF4 (102950077): activating transcription factor 4 [K04374]
  DDIT3 (102965918): DNA damage inducible transcript 3 [K04452]
  BCL2L11 (102956471): BCL2 like 11 [K16341]
  BAX (102949153): BCL2 associated X, apoptosis regulator [K02159]
  FAS (102958442): Fas cell surface death receptor [K04390]
  CASP8 (102962460): caspase 8 [K04398; EC 3.4.22.61]
  BID (102951809): BH3 interacting domain death agonist [K04726]
  102966744: cytochrome c 2-like [K08738]
  102952864: cytochrome c-like [K08738]
  102960081: cytochrome c [K08738]
  CASP3 (102954729): caspase 3 [K02187; EC 3.4.22.56]
  CASP7 (102951959): caspase 7 [K04397; EC 3.4.22.60]
  NDUFV1 (102964581): NADH:ubiquinone oxidoreductase core subunit V1 [K03942; EC 7.1.1.2]
  NDUFV2 (102966551): NADH:ubiquinone oxidoreductase core subunit V2 [K03943; EC 7.1.1.2]
  NDUFV3 (102965900): NADH:ubiquinone oxidoreductase subunit V3 [K03944]
  102960858: NADH dehydrogenase [ubiquinone] 1 alpha subcomplex subunit 1-like [K03945]
  NDUFA1 (102964097): NADH:ubiquinone oxidoreductase subunit A1 [K03945]
  102950382: NADH dehydrogenase [ubiquinone] 1 alpha subcomplex subunit 1-like [K03945]
  NDUFA2 (102955496): NADH:ubiquinone oxidoreductase subunit A2 [K03946]
  NDUFA3 (102957607): NADH:ubiquinone oxidoreductase subunit A3 [K03947]
  NDUFA4 (102961267): NDUFA4, mitochondrial complex associated [K03948]
  NDUFA4L2 (102951077): NDUFA4, mitochondrial complex associated like 2 [K03948]
  NDUFA5 (102962666): NADH:ubiquinone oxidoreductase subunit A5 [K03949]
  NDUFA6 (102963930): NADH:ubiquinone oxidoreductase subunit A6 [K03950]
  NDUFA7 (102963683): NADH:ubiquinone oxidoreductase subunit A7 [K03951]
  NDUFA8 (102966891): NADH:ubiquinone oxidoreductase subunit A8 [K03952]
  NDUFA9 (102958206): NADH:ubiquinone oxidoreductase subunit A9 [K03953]
  NDUFA10 (102962736): NADH:ubiquinone oxidoreductase subunit A10 [K03954]
  NDUFAB1 (102953991): NADH:ubiquinone oxidoreductase subunit AB1 [K03955]
  NDUFA11 (102972128): NADH:ubiquinone oxidoreductase subunit A11 [K03956]
  NDUFA12 (102956958): NADH:ubiquinone oxidoreductase subunit A12 [K11352]
  NDUFA13 (102966469): NADH:ubiquinone oxidoreductase subunit A13 [K11353]
  NDUFB1 (102970864): NADH:ubiquinone oxidoreductase subunit B1 [K03957]
  NDUFB2 (102968764): NADH:ubiquinone oxidoreductase subunit B2 [K03958]
  NDUFB3 (102964265): NADH:ubiquinone oxidoreductase subunit B3 [K03959]
  NDUFB4 (102960332): NADH:ubiquinone oxidoreductase subunit B4 [K03960]
  NDUFB5 (102962692): NADH:ubiquinone oxidoreductase subunit B5 [K03961]
  NDUFB6 (102951920): NADH:ubiquinone oxidoreductase subunit B6 [K03962]
  NDUFB8 (102951766): NADH:ubiquinone oxidoreductase subunit B8 [K03964]
  NDUFB9 (102953273): NADH:ubiquinone oxidoreductase subunit B9 [K03965]
  NDUFB10 (102968755): NADH:ubiquinone oxidoreductase subunit B10 [K03966]
  NDUFB11 (102964329): NADH:ubiquinone oxidoreductase subunit B11 [K11351]
  NDUFS1 (102951216): NADH:ubiquinone oxidoreductase core subunit S1 [K03934; EC 7.1.1.2]
  NDUFS2 (102956606): NADH:ubiquinone oxidoreductase core subunit S2 [K03935; EC 7.1.1.2]
  NDUFS3 (102967222): NADH:ubiquinone oxidoreductase core subunit S3 [K03936; EC 7.1.1.2]
  NDUFS4 (102954909): NADH:ubiquinone oxidoreductase subunit S4 [K03937]
  NDUFS5 (102967539): NADH:ubiquinone oxidoreductase subunit S5 [K03938]
  102967094: NADH dehydrogenase [ubiquinone] iron-sulfur protein 6, mitochondrial-like [K03939]
  NDUFS6 (107179064): NADH:ubiquinone oxidoreductase subunit S6 [K03939]
  NDUFS7 (102972527): NADH:ubiquinone oxidoreductase core subunit S7 [K03940; EC 7.1.1.2]
  102950278: NADH-quinone oxidoreductase subunit I-like [K03941; EC 7.1.1.2]
  NDUFS8 (102963800): NADH:ubiquinone oxidoreductase core subunit S8 [K03941; EC 7.1.1.2]
  NDUFC1 (102953727): NADH:ubiquinone oxidoreductase subunit C1 [K03967]
  NDUFC2 (102966043): NADH:ubiquinone oxidoreductase subunit C2 [K03968]
  SDHA (102949810): succinate dehydrogenase complex flavoprotein subunit A [K00234; EC 1.3.5.1]
  SDHB (102961107): succinate dehydrogenase complex iron sulfur subunit B [K00235; EC 1.3.5.1]
  SDHC (102958685): succinate dehydrogenase complex subunit C [K00236]
  SDHD (102952867): succinate dehydrogenase complex subunit D [K00237]
  102964791: cytochrome b-c1 complex subunit Rieske, mitochondrial [K00411; EC 7.1.1.8]
  102954021: cytochrome c1, heme protein, mitochondrial [K00413]
  102967145: cytochrome b-c1 complex subunit 1, mitochondrial [K00414]
  102961769: cytochrome b-c1 complex subunit 2, mitochondrial [K00415]
  102972429: cytochrome b-c1 complex subunit 6, mitochondrial [K00416]
  102958491: cytochrome b-c1 complex subunit 7 [K00417]
  102961512: cytochrome b-c1 complex subunit 8 [K00418]
  107179658: cytochrome b-c1 complex subunit 9 [K00419]
  102953539: cytochrome b-c1 complex subunit 10 [K00420]
  102949741: cytochrome c oxidase subunit 4 isoform 2, mitochondrial [K02263]
  COX4 (102968374): cytochrome c oxidase subunit 4 isoform 1, mitochondrial [K02263]
  102965948: cytochrome c oxidase subunit 5A, mitochondrial-like [K02264]
  102972662: cytochrome c oxidase subunit 5A, mitochondrial [K02264]
  102970017: cytochrome c oxidase subunit 5B, mitochondrial [K02265]
  102954128: cytochrome c oxidase subunit 6A1, mitochondrial [K02266]
  102959733: cytochrome c oxidase subunit 6A2, mitochondrial [K02266]
  102969700: cytochrome c oxidase subunit 6B1-like [K02267]
  102959649: cytochrome c oxidase subunit 6B1 [K02267]
  107181236: cytochrome c oxidase subunit 6B1-like [K02267]
  102964462: cytochrome c oxidase subunit 6C [K02268]
  102967026: cytochrome c oxidase subunit 7A-related protein, mitochondrial [K02270]
  102955153: cytochrome c oxidase subunit 7A2, mitochondrial [K02270]
  102969642: cytochrome c oxidase subunit 7A1, mitochondrial [K02270]
  102951800: cytochrome c oxidase subunit 7B, mitochondrial [K02271]
  102970291: cytochrome c oxidase subunit 7B2, mitochondrial [K02271]
  102967492: cytochrome c oxidase subunit 7C, mitochondrial [K02272]
  102954518: cytochrome c oxidase subunit 7C, mitochondrial [K02272]
  102960097: cytochrome c oxidase subunit 8A, mitochondrial [K02273]

[Compounds on the reference map, across all species]
D-Glucose; Fatty acid

[Related pathways]
  Fatty acid biosynthesis; Oxidative phosphorylation; PPAR signaling pathway; Protein processing in endoplasmic reticulum; PI3K-Akt signaling pathway; Apoptosis; TNF signaling pathway; Adipocytokine signaling pathway; Type II diabetes mellitus
